Organism: Medicago truncatula
Source: PlantRegMap
Method: promoter scan with the factor's binding motif, no further support

Genes with the motif in their promoter (680):
Medtr0002s0020, Medtr0002s0530, Medtr0002s0770, Medtr0003s0290, Medtr0006s0080, Medtr0006s0260, Medtr0012s0280, Medtr0015s0090, Medtr0024s0080, Medtr0030s0080, Medtr0052s0170, Medtr0089s0100, Medtr0102s0060, Medtr0106s0030, Medtr0117s0040, Medtr0136s0010, Medtr0157s0070, Medtr0160s0010, Medtr0181s0020, Medtr0181s0030, Medtr0193s0090, Medtr0284s0010, Medtr0419s0010, Medtr0433s0040, Medtr0485s0020,
Medtr0544s0010, Medtr0658s0020, Medtr0771s0010, Medtr0881s0020, Medtr1088s0010, Medtr1372s0010, Medtr1g007740, Medtr1g008280, Medtr1g009230, Medtr1g013110, Medtr1g013170, Medtr1g014060, Medtr1g015410, Medtr1g015510, Medtr1g017080, Medtr1g019480, Medtr1g019990, Medtr1g021210, Medtr1g024970, Medtr1g025370, Medtr1g028600, Medtr1g029380, Medtr1g029650, Medtr1g031060, Medtr1g031400,
Medtr1g032250, Medtr1g033010, Medtr1g033040, Medtr1g033180, Medtr1g033200, Medtr1g033560, Medtr1g033700, Medtr1g035590, Medtr1g038300, Medtr1g041390, Medtr1g041550, Medtr1g042300, Medtr1g045490, Medtr1g046200, Medtr1g048000, Medtr1g049030, Medtr1g050875, Medtr1g050885, Medtr1g051585, Medtr1g052505, Medtr1g055255, Medtr1g062890, Medtr1g064017, Medtr1g066870, Medtr1g067780,
Medtr1g069240, Medtr1g069355, Medtr1g069680, Medtr1g069980, Medtr1g070160, Medtr1g070390, Medtr1g070435, Medtr1g072540, Medtr1g074840, Medtr1g075500, Medtr1g077500, Medtr1g077620, Medtr1g080700, Medtr1g081230, Medtr1g081540, Medtr1g081550, Medtr1g084100, Medtr1g084190, Medtr1g085430, Medtr1g087020, Medtr1g087290, Medtr1g090430, Medtr1g090520, Medtr1g092430, Medtr1g092650,
Medtr1g093070, Medtr1g093720, Medtr1g093730, Medtr1g095145, Medtr1g096550, Medtr1g097390, Medtr1g100950, Medtr1g101000, Medtr1g101200, Medtr1g101810, Medtr1g102940, Medtr1g104500, Medtr1g104690, Medtr1g105730, Medtr1g105780, Medtr1g108690, Medtr1g112930, Medtr1g114340, Medtr1g115475, Medtr1g116055, Medtr1g484940, Medtr2g005240, Medtr2g006030, Medtr2g007640, Medtr2g009430,
Medtr2g012700, Medtr2g014270, Medtr2g015840, Medtr2g018300, Medtr2g018670, Medtr2g019575, Medtr2g019630, Medtr2g020690, Medtr2g021280, Medtr2g021510, Medtr2g022240, Medtr2g024400, Medtr2g025610, Medtr2g025640, Medtr2g029030, Medtr2g030460, Medtr2g033020, Medtr2g036070, Medtr2g036560, Medtr2g038440, Medtr2g039750, Medtr2g041090, Medtr2g043180, Medtr2g044090, Medtr2g046130,
Medtr2g047150, Medtr2g054480, Medtr2g059430, Medtr2g062700, Medtr2g065620, Medtr2g065780, Medtr2g072590, Medtr2g072780, Medtr2g076910, Medtr2g079630, Medtr2g081010, Medtr2g081610, Medtr2g081950, Medtr2g082350, Medtr2g083110, Medtr2g083130, Medtr2g084530, Medtr2g086277, Medtr2g086640, Medtr2g086680, Medtr2g088680, Medtr2g089430, Medtr2g090045, Medtr2g090110, Medtr2g090610,
Medtr2g091205, Medtr2g093710, Medtr2g095170, Medtr2g095440, Medtr2g098360, Medtr2g099125, Medtr2g100640, Medtr2g100760, Medtr2g101610, Medtr2g102210, Medtr2g102227, Medtr2g102237, Medtr2g102970, Medtr2g103307, Medtr2g437840, Medtr2g438010, Medtr2g438620, Medtr2g449830, Medtr2g460550, Medtr2g461720, Medtr2g461760, Medtr2g461970, Medtr3g005330, Medtr3g006600, Medtr3g006620,
Medtr3g012380, Medtr3g021430, Medtr3g025295, Medtr3g030470, Medtr3g030560, Medtr3g034100, Medtr3g040010, Medtr3g040130, Medtr3g040820, Medtr3g048785, Medtr3g051770, Medtr3g055105, Medtr3g055260, Medtr3g057870, Medtr3g058780, Medtr3g060400, Medtr3g061320, Medtr3g063180, Medtr3g064350, Medtr3g064480, Medtr3g064580, Medtr3g065340, Medtr3g067540, Medtr3g067555, Medtr3g067815,
Medtr3g068005, Medtr3g069800, Medtr3g070590, Medtr3g070770, Medtr3g072380, Medtr3g072710, Medtr3g073340, Medtr3g073660, Medtr3g073800, Medtr3g073880, Medtr3g075180, Medtr3g077000, Medtr3g077160, Medtr3g078300, Medtr3g078647, Medtr3g080500, Medtr3g082840, Medtr3g083450, Medtr3g085270, Medtr3g088620, Medtr3g088755, Medtr3g088965, Medtr3g090840, Medtr3g094120, Medtr3g094840,
Medtr3g099090, Medtr3g099767, Medtr3g100600, Medtr3g104310, Medtr3g104830, Medtr3g105650, Medtr3g109920, Medtr3g110180, Medtr3g112070, Medtr3g113940, Medtr3g116040, Medtr3g116250, Medtr3g116460, Medtr3g116470, Medtr3g117080, Medtr3g118040, Medtr3g118120, Medtr3g433945, Medtr3g450690, Medtr3g456030, Medtr3g461540, Medtr3g463070, Medtr3g465100, Medtr3g467100, Medtr3g467190,
Medtr3g479610, Medtr4g005250, Medtr4g007820, Medtr4g008050, Medtr4g010980, Medtr4g011150, Medtr4g013385, Medtr4g014200, Medtr4g014210, Medtr4g014810, Medtr4g015750, Medtr4g018800, Medtr4g019540, Medtr4g019610, Medtr4g020040, Medtr4g023770, Medtr4g025900, Medtr4g026660, Medtr4g032170, Medtr4g032750, Medtr4g034030, Medtr4g034630, Medtr4g037585, Medtr4g043620, Medtr4g043700,
Medtr4g045857, Medtr4g046153, Medtr4g049500, Medtr4g050990, Medtr4g051688, Medtr4g052350, Medtr4g054405, Medtr4g055910, Medtr4g055920, Medtr4g055990, Medtr4g059755, Medtr4g061170, Medtr4g062270, Medtr4g063410, Medtr4g064020, Medtr4g064883, Medtr4g065220, Medtr4g067200, Medtr4g067320, Medtr4g071680, Medtr4g074370, Medtr4g075640, Medtr4g076500, Medtr4g076900, Medtr4g077580,
Medtr4g078350, Medtr4g079500, Medtr4g079690, Medtr4g080077, Medtr4g081120, Medtr4g081890, Medtr4g083110, Medtr4g084320, Medtr4g085740, Medtr4g086000, Medtr4g086010, Medtr4g086410, Medtr4g088150, Medtr4g088670, Medtr4g093760, Medtr4g094000, Medtr4g094020, Medtr4g094210, Medtr4g094402, Medtr4g094522, Medtr4g094532, Medtr4g094602, Medtr4g094705, Medtr4g094720, Medtr4g097540,
Medtr4g098930, Medtr4g099430, Medtr4g105070, Medtr4g105120, Medtr4g105520, Medtr4g106510, Medtr4g107630, Medtr4g107730, Medtr4g108153, Medtr4g108810, Medtr4g109750, Medtr4g113940, Medtr4g114030, Medtr4g114100, Medtr4g114675, Medtr4g115770, Medtr4g116277, Medtr4g116950, Medtr4g117570, Medtr4g118320, Medtr4g118400, Medtr4g118560, Medtr4g123950, Medtr4g123955, Medtr4g126020,
Medtr4g129450, Medtr4g130900, Medtr4g132020, Medtr4g132700, Medtr4g134480, Medtr4g478220, Medtr5g004670, Medtr5g004720, Medtr5g006200, Medtr5g008300, Medtr5g009840, Medtr5g010040, Medtr5g010190, Medtr5g011380, Medtr5g011440, Medtr5g012780, Medtr5g013280, Medtr5g013550, Medtr5g015140, Medtr5g017300, Medtr5g018080, Medtr5g018500, Medtr5g019810, Medtr5g020060, Medtr5g020350,
Medtr5g023055, Medtr5g025460, Medtr5g025590, Medtr5g026000, Medtr5g026070, Medtr5g026930, Medtr5g028380, Medtr5g032550, Medtr5g032710, Medtr5g035750, Medtr5g037300, Medtr5g038325, Medtr5g040940, Medtr5g042240, Medtr5g042243, Medtr5g042870, Medtr5g043450, Medtr5g043580, Medtr5g044980, Medtr5g044990, Medtr5g046145, Medtr5g047480, Medtr5g047620, Medtr5g048070, Medtr5g049640,
Medtr5g053450, Medtr5g055035, Medtr5g056020, Medtr5g062945, Medtr5g065350, Medtr5g066470, Medtr5g066750, Medtr5g068220, Medtr5g068810, Medtr5g070973, Medtr5g074150, Medtr5g074360, Medtr5g074710, Medtr5g077630, Medtr5g077715, Medtr5g078020, Medtr5g078650, Medtr5g081150, Medtr5g084320, Medtr5g085990, Medtr5g087880, Medtr5g089530, Medtr5g090010, Medtr5g090810, Medtr5g090830,
Medtr5g091800, Medtr5g093740, Medtr5g094760, Medtr5g096690, Medtr5g096780, Medtr5g097450, Medtr5g098450, Medtr5g099030, Medtr6g006245, Medtr6g007777, Medtr6g007793, Medtr6g008850, Medtr6g009280, Medtr6g011370, Medtr6g012980, Medtr6g015590, Medtr6g015835, Medtr6g016275, Medtr6g016320, Medtr6g016560, Medtr6g017105, Medtr6g017130, Medtr6g023715, Medtr6g024145, Medtr6g025135,
Medtr6g029550, Medtr6g033820, Medtr6g034520, Medtr6g040280, Medtr6g045273, Medtr6g048240, Medtr6g048250, Medtr6g055620, Medtr6g059800, Medtr6g061020, Medtr6g065040, Medtr6g071320, Medtr6g071905, Medtr6g072030, Medtr6g082060, Medtr6g082420, Medtr6g082580, Medtr6g082700, Medtr6g082980, Medtr6g083830, Medtr6g088110, Medtr6g088695, Medtr6g090520, Medtr6g090525, Medtr6g091710,
Medtr6g093030, Medtr6g407070, Medtr6g407080, Medtr6g407090, Medtr6g407100, Medtr6g444930, Medtr6g452730, Medtr6g461910, Medtr6g464080, Medtr6g465730, Medtr6g465880, Medtr6g472120, Medtr7g007280, Medtr7g008030, Medtr7g010970, Medtr7g011640, Medtr7g013070, Medtr7g014160, Medtr7g014620, Medtr7g015950, Medtr7g021860, Medtr7g022020, Medtr7g022750, Medtr7g023340, Medtr7g026130,
Medtr7g028735, Medtr7g028885, Medtr7g028900, Medtr7g029290, Medtr7g032425, Medtr7g032505, Medtr7g035445, Medtr7g045850, Medtr7g050980, Medtr7g055953, Medtr7g056047, Medtr7g056653, Medtr7g058970, Medtr7g060760, Medtr7g063280, Medtr7g066210, Medtr7g066450, Medtr7g066780, Medtr7g067500, Medtr7g069480, Medtr7g070800, Medtr7g071975, Medtr7g072635, Medtr7g072930, Medtr7g072987,
Medtr7g076520, Medtr7g078460, Medtr7g078600, Medtr7g079320, Medtr7g080560, Medtr7g080740, Medtr7g081660, Medtr7g081750, Medtr7g086940, Medtr7g087200, Medtr7g088090, Medtr7g088830, Medtr7g089780, Medtr7g089820, Medtr7g092940, Medtr7g093490, Medtr7g094190, Medtr7g094910, Medtr7g097010, Medtr7g097130, Medtr7g097190, Medtr7g098130, Medtr7g100170, Medtr7g101210, Medtr7g101740,
Medtr7g101760, Medtr7g102780, Medtr7g104745, Medtr7g105840, Medtr7g106120, Medtr7g106710, Medtr7g111367, Medtr7g111540, Medtr7g113100, Medtr7g117395, Medtr7g406880, Medtr7g451650, Medtr7g451680, Medtr7g451700, Medtr7g490330, Medtr8g005845, Medtr8g007280, Medtr8g010670, Medtr8g011170, Medtr8g012080, Medtr8g012620, Medtr8g014730, Medtr8g016460, Medtr8g016985, Medtr8g017230,
Medtr8g021190, Medtr8g026813, Medtr8g027995, Medtr8g028015, Medtr8g028550, Medtr8g028555, Medtr8g028725, Medtr8g031940, Medtr8g033380, Medtr8g036030, Medtr8g038125, Medtr8g038350, Medtr8g039950, Medtr8g040460, Medtr8g041400, Medtr8g041410, Medtr8g042000, Medtr8g042060, Medtr8g042380, Medtr8g042710, Medtr8g044890, Medtr8g045960, Medtr8g054410, Medtr8g062110, Medtr8g063210,
Medtr8g064170, Medtr8g064890, Medtr8g068150, Medtr8g068160, Medtr8g068420, Medtr8g069135, Medtr8g069895, Medtr8g072870, Medtr8g073840, Medtr8g075740, Medtr8g075790, Medtr8g076100, Medtr8g076210, Medtr8g076590, Medtr8g076760, Medtr8g077130, Medtr8g077340, Medtr8g078200, Medtr8g079472, Medtr8g079700, Medtr8g080260, Medtr8g080520, Medtr8g083230, Medtr8g088250, Medtr8g088490,
Medtr8g089595, Medtr8g089625, Medtr8g089880, Medtr8g090280, Medtr8g092050, Medtr8g095160, Medtr8g096880, Medtr8g098280, Medtr8g099055, Medtr8g099795, Medtr8g101470, Medtr8g101560, Medtr8g101920, Medtr8g101930, Medtr8g102760, Medtr8g104920, Medtr8g105590, Medtr8g445920, Medtr8g447290, Medtr8g461040, Medtr8g461320, Medtr8g464400, Medtr8g464790, Medtr8g466110, Medtr8g466150,
Medtr8g466490, Medtr8g466500, Medtr8g468040, Medtr8g468960, Medtr8g469050

Regulon: Medtr7g069660 targets
